# Aminoacyl-tRNA biosynthesis - Loigolactobacillus backii
KEGG pathway lbt00970
Organism: Loigolactobacillus backii (Prokaryotes > Bacteria > Bacilli > Loigolactobacillus)
Genes are placed on KEGG's reference pathway by orthology. The organism may not use every step.
Class: Genetic Information Processing > Translation

Reactions:
L-Tyrosine => L-Tyrosyl-tRNA(Tyr). ATP + L-Tyrosine + tRNA(Tyr) <=> AMP + Diphosphate + L-Tyrosyl-tRNA(Tyr) (R02918, EC 6.1.1.1). Catalysed by tyrosyl-tRNA synthetase: AYR52_01035.
L-Alanine => L-Alanyl-tRNA. ATP + L-Alanine + tRNA(Ala) <=> AMP + Diphosphate + L-Alanyl-tRNA (R03038, EC 6.1.1.7). Catalysed by alanyl-tRNA synthetase: alaS (AYR52_02285).
L-Arginine => L-Arginyl-tRNA(Arg). ATP + L-Arginine + tRNA(Arg) <=> AMP + Diphosphate + L-Arginyl-tRNA(Arg) (R03646, EC 6.1.1.19). Catalysed by arginyl-tRNA synthetase: AYR52_02835.
L-Asparagine => L-Asparaginyl-tRNA(Asn). ATP + L-Asparagine + tRNA(Asn) <=> AMP + Diphosphate + L-Asparaginyl-tRNA(Asn) (R03648, EC 6.1.1.22). Catalysed by asparaginyl-tRNA synthetase: asnC (AYR52_04255).
L-Asparaginyl-tRNA(Asn) => L-Aspartyl-tRNA(Asn). L-Asparaginyl-tRNA(Asn) + L-Glutamate + Orthophosphate + ADP <=> L-Aspartyl-tRNA(Asn) + L-Glutamine + ATP + H2O (R04212, EC 6.3.5.6). Catalysed by aspartyl-tRNA(Asn)/glutamyl-tRNA(Gln) amidotransferase subunit A: gatA (AYR52_07515); aspartyl-tRNA(Asn)/glutamyl-tRNA(Gln) amidotransferase subunit B: AYR52_07510; aspartyl-tRNA(Asn)/glutamyl-tRNA(Gln) amidotransferase subunit C: AYR52_07520.
L-Cysteine => L-Cysteinyl-tRNA(Cys). ATP + L-Cysteine + tRNA(Cys) <=> AMP + Diphosphate + L-Cysteinyl-tRNA(Cys) (R03650, EC 6.1.1.16). Catalysed by cysteinyl-tRNA synthetase: AYR52_01645.
L-Glutamate => L-Glutamyl-tRNA(Gln). ATP + L-Glutamate + tRNA(Gln) <=> AMP + Diphosphate + L-Glutamyl-tRNA(Gln) (R03651, EC 6.1.1.24). Catalysed by nondiscriminating glutamyl-tRNA synthetase: AYR52_01635.
Glutaminyl-tRNA => L-Glutamyl-tRNA(Gln). Glutaminyl-tRNA + L-Glutamate + Orthophosphate + ADP <=> L-Glutamyl-tRNA(Gln) + L-Glutamine + ATP + H2O (R03905, EC 6.3.5.7). Catalysed by aspartyl-tRNA(Asn)/glutamyl-tRNA(Gln) amidotransferase subunit A: gatA; aspartyl-tRNA(Asn)/glutamyl-tRNA(Gln) amidotransferase subunit B: AYR52_07510; aspartyl-tRNA(Asn)/glutamyl-tRNA(Gln) amidotransferase subunit C: AYR52_07520.
Glycine => Glycyl-tRNA(Gly). ATP + Glycine + tRNA(Gly) <=> AMP + Diphosphate + Glycyl-tRNA(Gly) (R03654, EC 6.1.1.14). Catalysed by glycyl-tRNA synthetase alpha chain: glyQ (AYR52_04610); glycyl-tRNA synthetase beta chain: AYR52_04605.
L-Histidine => L-Histidyl-tRNA(His). ATP + L-Histidine + tRNA(His) <=> AMP + Diphosphate + L-Histidyl-tRNA(His) (R03655, EC 6.1.1.21). Catalysed by histidyl-tRNA synthetase: AYR52_04720.
L-Isoleucine => L-Isoleucyl-tRNA(Ile). ATP + L-Isoleucine + tRNA(Ile) <=> AMP + Diphosphate + L-Isoleucyl-tRNA(Ile) (R03656, EC 6.1.1.5). Catalysed by isoleucyl-tRNA synthetase: ileS (AYR52_05370).
L-Leucine => L-Leucyl-tRNA. ATP + L-Leucine + tRNA(Leu) <=> AMP + Diphosphate + L-Leucyl-tRNA (R03657, EC 6.1.1.4). Catalysed by leucyl-tRNA synthetase: AYR52_02795.
L-Lysine => L-Lysyl-tRNA. ATP + L-Lysine + tRNA(Lys) <=> AMP + Diphosphate + L-Lysyl-tRNA (R03658, EC 6.1.1.6). Catalysed by lysyl-tRNA synthetase, class II: AYR52_01220.
L-Methionine => L-Methionyl-tRNA. ATP + L-Methionine + tRNA(Met) <=> AMP + Diphosphate + L-Methionyl-tRNA (R03659, EC 6.1.1.10). Catalysed by methionyl-tRNA synthetase: AYR52_08415.
L-Methionyl-tRNA + 10-Formyltetrahydrofolate <=> Tetrahydrofolate + N-Formylmethionyl-tRNA (R03940, EC 2.1.2.9). Catalysed by methionyl-tRNA formyltransferase: AYR52_03395.
L-Phenylalanine => L-Phenylalanyl-tRNA(Phe). ATP + L-Phenylalanine + tRNA(Phe) <=> AMP + Diphosphate + L-Phenylalanyl-tRNA(Phe) (R03660, EC 6.1.1.20). Catalysed by phenylalanyl-tRNA synthetase alpha chain: pheS (AYR52_03100); phenylalanyl-tRNA synthetase beta chain: AYR52_03105.
L-Proline => L-Prolyl-tRNA(Pro). ATP + L-Proline + tRNA(Pro) <=> AMP + Diphosphate + L-Prolyl-tRNA(Pro) (R03661, EC 6.1.1.15). Catalysed by prolyl-tRNA synthetase: AYR52_04935.
L-Serine => L-Seryl-tRNA(Ser). ATP + L-Serine + tRNA(Ser) <=> AMP + Diphosphate + L-Seryl-tRNA(Ser) (R03662, EC 6.1.1.11). Catalysed by seryl-tRNA synthetase: AYR52_11705.
L-Threonine => L-Threonyl-tRNA(Thr). ATP + L-Threonine + tRNA(Thr) <=> AMP + Diphosphate + L-Threonyl-tRNA(Thr) (R03663, EC 6.1.1.3). Catalysed by threonyl-tRNA synthetase: AYR52_02980.
L-Tryptophan => L-Tryptophanyl-tRNA(Trp). ATP + L-Tryptophan + tRNA(Trp) <=> AMP + Diphosphate + L-Tryptophanyl-tRNA(Trp) (R03664, EC 6.1.1.2). Catalysed by tryptophanyl-tRNA synthetase: AYR52_11795.
L-Valine => L-Valyl-tRNA(Val). ATP + L-Valine + tRNA(Val) <=> AMP + Diphosphate + L-Valyl-tRNA(Val) (R03665, EC 6.1.1.9). Catalysed by valyl-tRNA synthetase: valS (AYR52_05530).
L-Aspartate => L-Aspartyl-tRNA(Asp). tRNA(Asp) + L-Aspartate + ATP <=> L-Aspartyl-tRNA(Asp) + Diphosphate + AMP (R05577, EC 6.1.1.12). Catalysed by aspartyl-tRNA synthetase: aspS (AYR52_04715).
L-Glutamate => L-Glutamyl-tRNA(Glu). tRNA(Glu) + L-Glutamate + ATP <=> L-Glutamyl-tRNA(Glu) + Diphosphate + AMP (R05578, EC 6.1.1.24). Catalysed by nondiscriminating glutamyl-tRNA synthetase: AYR52_01635.
L-Serine => L-Seryl-tRNA(Sec). ATP + L-Serine + tRNA(Sec) <=> AMP + Diphosphate + L-Seryl-tRNA(Sec) (R08218, EC 6.1.1.11). Catalysed by seryl-tRNA synthetase: AYR52_11705.

Other genes on the map:
AYR52_07855: tRNA-Ala [K14218]
AYR52_09715: tRNA-Ala [K14218]
AYR52_02665: tRNA-Ala [K14218]
AYR52_09560: tRNA-Arg [K14219]
AYR52_02710: tRNA-Arg [K14219]
AYR52_03265: tRNA-Arg [K14219]
AYR52_06625: tRNA-Arg [K14219]
AYR52_07440: tRNA-Arg [K14219]
AYR52_07810: tRNA-Arg [K14219]
AYR52_02570: tRNA-Asn [K14220]
AYR52_02575: tRNA-Asn [K14220]
AYR52_07300: tRNA-Asn [K14220]
AYR52_02735: tRNA-Asp [K14221]
AYR52_02775: tRNA-Asp [K14221]
AYR52_07280: tRNA-Asp [K14221]
AYR52_07250: tRNA-Cys [K14222]
AYR52_06235: tRNA-Gln [K14223]
AYR52_01265: tRNA-Gln [K14223]
AYR52_07255: tRNA-Gln [K14223]
AYR52_02760: tRNA-Glu [K14224]
AYR52_06215: tRNA-Glu [K14224]
AYR52_01240: tRNA-Glu [K14224]
AYR52_07290: tRNA-Glu [K14224]
AYR52_02830: tRNA-Gly [K14225]
AYR52_02745: tRNA-Gly [K14225]
AYR52_02700: tRNA-Gly [K14225]
AYR52_07800: tRNA-Gly [K14225]
AYR52_07820: tRNA-Gly [K14225]
AYR52_07260: tRNA-His [K14226]
AYR52_02660: tRNA-Ile [K14227]
AYR52_02750: tRNA-Ile [K14227]
AYR52_05865: tRNA-Ile [K14227]
AYR52_07860: tRNA-Ile [K14227]
AYR52_01385: tRNA-Leu [K14228]
AYR52_02690: tRNA-Leu [K14228]
AYR52_02705: tRNA-Leu [K14228]
AYR52_07245: tRNA-Leu [K14228]
AYR52_02815: tRNA-Leu [K14228]
AYR52_07815: tRNA-Leu [K14228]
AYR52_07830: tRNA-Leu [K14228]
AYR52_10200: tRNA-Lys [K14229]
AYR52_02685: tRNA-Lys [K14229]
AYR52_07835: tRNA-Lys [K14229]
AYR52_02725: tRNA-Met [K14230]
AYR52_02720: tRNA-Met [K14230]
AYR52_02730: tRNA-Met [K14230]
AYR52_02770: tRNA-Met [K14230]
AYR52_02740: tRNA-Phe [K14231]
AYR52_07275: tRNA-Phe [K14231]
AYR52_07795: tRNA-Pro [K14232]
AYR52_02715: tRNA-Pro [K14232]
AYR52_07805: tRNA-Pro [K14232]
AYR52_02755: tRNA-Ser [K14233]
AYR52_02765: tRNA-Ser [K14233]
AYR52_05035: tRNA-Ser [K14233]
AYR52_05860: tRNA-Ser [K14233]
AYR52_07295: tRNA-Ser [K14233]
AYR52_11770: tRNA-Thr [K14234]
AYR52_02695: tRNA-Thr [K14234]
AYR52_01245: tRNA-Thr [K14234]
AYR52_07825: tRNA-Thr [K14234]
AYR52_07265: tRNA-Trp [K14235]
AYR52_07270: tRNA-Tyr [K14236]
AYR52_01260: tRNA-Tyr [K14236]
AYR52_07840: tRNA-Val [K14237]
AYR52_02680: tRNA-Val [K14237]
AYR52_07285: tRNA-Val [K14237]
AYR52_09735: tRNA-Val [K14237]
